Pathway: Nucleotide excision repair - Vibrio iocasae
KEGG pathway vic03420
Organism: Vibrio iocasae (Prokaryotes > Bacteria > other Gammaproteobacteria > Vibrio)
The steps and any description are KEGG's general ones. This genome's genes are matched to them by orthology.
Only part of this genome's gene assignments is listed here.
Class: Genetic Information Processing > Replication and repair

Genes:
  ligA (SNR28_21675): DNA ligase (NAD+) [K01972; EC 6.5.1.2]
  polA (SNR28_09840): DNA polymerase I [K02335; EC 2.7.7.7]
  uvrB (SNR28_20755): excinuclease ABC subunit B [K03702]
  mfd (SNR28_19855): transcription-repair coupling factor (superfamily II helicase) [K03723; EC 5.6.2.4]
